A KEGG organism pathway
Organism: Campylobacter avium (Prokaryotes > Bacteria > Campylobacterota > Campylobacter)
Genes are placed on KEGG's reference pathway by orthology. The organism may not use every step.

## Interactions and regulation (reference wiring, genes placed by orthology)
  luxS is linked to R-THMF (relation type not given).

## Genes
  luxS (CAV_1725): S-ribosylhomocysteine lyase [K07173; EC 4.4.1.21]
  trpE (CAV_1247): anthranilate synthase component I [K01657; EC 4.1.3.27]
  aroG (CAV_0529): 2-dehydro-3-deoxyphosphoheptonate aldolase (DAHP synthetase, class II) [K01626; EC 2.5.1.54]
  CAV_1370: spermidine/putrescine ABC transporter, periplasmic substrate-binding protein [K02055]
  CAV_1368: spermidine/putrescine ABC transporter, permease component [K02053]
  CAV_1369: spermidine/putrescine ABC transporter, permease component [K02054]
  CAV_1367: spermidine/putrescine ABC transporter, ATP-binding protein [K02052]
  livJ (CAV_0393): high-affinity branched-chain amino acid transporter, periplasmic Leu/Ile/Val-binding protein [K01999]
  livK (CAV_0394): high-affinity branched-chain amino acid transporter, periplasmic Leu/Ile/Val-binding protein [K01999]
  livH (CAV_0395): high-affinity branched-chain amino acid transporter, permease protein [K01997]
  livM (CAV_0396): high-affinity branched-chain amino acid transporter, permease protein [K01998]
  livG (CAV_0397): high-affinity branched-chain amino acid transporter, ATP-binding protein [K01995]
  livF (CAV_0398): high-affinity branched-chain amino acid transporter, ATP-binding protein [K01996]
  ribA (CAV_0446): GTP cyclohydrolase II [K01497; EC 3.5.4.25]
  ribD (CAV_0006): diaminohydroxyphosphoribosylaminopyrimidine deaminase / 5-amino-6-(5-phosphoribosylamino)uracil reductase [K11752; EC 3.5.4.26, 1.1.1.193]
  CAV_1654: putative inner membrane transporter, YdcZ family [K09936]
  cmeC (CAV_1405): multidrug efflux system CmeABC, outer membrane lipoprotein CmeC [K18139]
  oxaA (CAV_0902): membrane protein insertase, YidC/Oxa1 family [K03217]
  secE (CAV_1123): preprotein translocase SecYEG, SecE subunit [K03073]
  secG (CAV_1458): preprotein translocase SecYEG, SecG subunit [K03075]
  secY (CAV_1618): preprotein translocase SecYEG, SecY subunit [K03076]
  yajC (CAV_0775): preprotein translocase subunit YajC [K03210]
  secA (CAV_1182): preprotein translocase, SecA subunit [K03070; EC 7.4.2.8]
  ftsY (CAV_0666): cell division protein FtsY [K03110]
  ffh (CAV_0523): signal recognition particle protein [K03106; EC 3.6.5.4]

Name of this pathway: Quorum sensing - Campylobacter avium
KEGG pathway cavi02024
Class: Cellular Processes > Cellular community - prokaryotes

Quorum sensing (QS) is a regulatory system that allows bacteria to share information about cell density and adjust gene expression accordingly. All QS bacteria produce and release chemical signal molecules called autoinducers (AIs) that increase in concentration as a function of cell density. The most commonly studied AIs belong to one of the following three categories: acylated homoserine lactones, also referred to as AI-1, used by Gram-negative bacteria; peptide signals, used by Gram-positive bacteria; and AI-2, used by both Gram-negative and Gram-positive bacteria. QS can be divided into at least 4 steps: production of AIs by the bacterial cell; release of AIs, either actively or passively, into the surrounding environment; recognition of AIs by specific receptors; and leading to changes in gene regulation once they exceed a threshold concentration. The processes controlled by QS include virulence, competence, conjugation, antibiotic production, motility, sporulation, and biofilm formation.
